Galactose metabolism in Oceanobacillus picturae

Class: Carbohydrate metabolism. Proteins placed by automatic annotation (unreviewed entries).

Member: galactokinase (EC 2.7.1.6). Genes: galK (BN988_02240, W9ALF1)
  alpha-D-galactose + ATP = alpha-D-galactose 1-phosphate + ADP + H(+) [RHEA:13553]
Member: UDP-glucose--hexose-1-phosphate uridylyltransferase (EC 2.7.7.12). Genes: galT (BN988_02242, W9ADC5)
  alpha-D-galactose 1-phosphate + UDP-alpha-D-glucose = alpha-D-glucose 1-phosphate + UDP-alpha-D-galactose [RHEA:13989]
Member: UDP-glucose 4-epimerase (EC 5.1.3.2). Genes: galE_1 (BN988_02187, W9AD69), galE_2 (BN988_02241, W9AE23), galE_3 (BN988_03564, W9AHN6)
  UDP-alpha-D-glucose = UDP-alpha-D-galactose [RHEA:22168]
